One subsystem of Path2Models BMID000000141580, a genome-scale metabolic model of Debaryomyces hansenii (strain ATCC 36239 / CBS 767 / JCM 1990 / NBRC 0083 / IGC 2968): 22 reactions and 25 genes.
The model assigns no subsystems; reactions are grouped by the KEGG pathway of their KEGG reaction, so a group may be only a fragment of its pathway. Arrows are two-way because the pipeline did not curate directions.

reaction | equation | compartment | EC | gene rule | PMID
D-glucose-6-phosphate:NADP+ 1-oxidoreductase | H(+) + 6-O-phosphono-D-glucono-1,5-lactone + NADPH <-> NADP(+) + beta-D-glucose 6-phosphate(2-) | intracellular | 1.1.1.49 | ZWF1 | -
6-phospho-D-gluconate:NADP+ 2-oxidoreductase (decarboxylating) | CO(2) + D-ribulose 5-phosphate(2-) + NADPH <-> 6-phosphonatooxy-D-gluconate + NADP(+) | intracellular | 1.1.1.-, 1.1.1.44 | GND1 | -
Isocitrate:NADP+ oxidoreductase (decarboxylating) | CO(2) + 2-oxoglutarate + NADPH <-> NADP(+) + isocitrate(3-) | intracellular | 1.1.1.42 | IDP1 or IDP2 or IDH1 or IDH2 | -
glutathione:NADP+ oxidoreductase | H(+) + glutathione disulfide(2-) + NADPH <-> NADP(+) + 2 glutathione | intracellular | 1.6.4.2, 1.8.1.7 | GLR1 | -
glutathione:hydrogen-peroxide oxidoreductase | hydrogen peroxide + 2 glutathione <-> glutathione disulfide(2-) + 2 H2O | intracellular | 1.11.1.9 | GPX3 or DEHA2F09526g | -
gamma-L-glutamyl-L-cysteine:glycine ligase (ADP-forming) | H(+) + glutathione + ADP + phosphate <-> glycine + ATP + L-gamma-glutamyl-L-cysteinate(1-) | intracellular | 6.3.2.3 | GSH2 | -
L-glutamate:L-cysteine gamma-ligase (ADP-forming) | H(+) + L-gamma-glutamyl-L-cysteinate(1-) + ADP + phosphate <-> ATP + L-cysteine zwitterion + L-glutamate | intracellular | 6.3.2.2 | GCS1 | -
L-cysteinylglycine dipeptidase | H2O + L-cysteinylglycine <-> glycine + L-cysteine zwitterion | intracellular | 3.4.11.1, 3.4.11.2, 3.4.11.23, 3.4.13.-, 3.4.13.18, 3.4.13.3 | DEHA2G19844g | -
R04951 | H2O + R-S-Cysteinylglycine <-> S-alkyl-L-cysteine + glycine | intracellular | 3.4.11.1, 3.4.11.2, 3.4.11.23, 3.4.13.- | DEHA2G19844g | -
(5-Glutamyl)-peptide:amino-acid 5-glutamyltransferase | H2O + R-S-Glutathione <-> H(+) + R-S-Cysteinylglycine + L-glutamate | intracellular | 2.3.2.2 | CIS2 or ECM38 | -
glutathione gamma-glutamylaminopeptidase | H2O + glutathione <-> L-cysteinylglycine + L-glutamate | intracellular | 2.3.2.2, 3.4.11.4, 3.4.19.13 | CIS2 or ECM38 | -
glutathione:L-amino-acid 5-glutamyltransferase | H(+) + an L-amino acid + glutathione <-> 5-L-glutamyl amino acid + L-cysteinylglycine | intracellular | 2.3.2.2 | CIS2 or ECM38 | -
5-oxo-L-proline amidohydrolase (ATP-hydrolysing) | 2 H2O + ATP + 5-oxo-L-prolinate <-> H(+) + ADP + L-glutamate + phosphate | intracellular | 3.5.2.9 | DEHA2A02706g or HYU1 | -
RX:glutathione R-transferase | hexyl group + R-S-Glutathione <-> glutathione + RX | intracellular | 2.5.1.18 | DEHA2D16280g or DEHA2D16302g or GST2 or URE2 | -
trypanathione:NADP+ oxidoreductase | H(+) + trypanothione disulfide(1+) + NADPH <-> trypanothione(1+) + NADP(+) | intracellular | 1.8.1.12 | RNR21 or RNR1 or RNR3 | -
2'-deoxyribonucleoside-diphosphate:trypanothione-disulfide 2'-oxidoreductase | H2O + 2'-deoxyribonucleoside diphosphate + trypanothione disulfide(1+) <-> trypanothione(1+) + ribonucleoside diphosphate | intracellular | 1.17.4.1 | RNR21 or RNR1 or RNR3 | -
trypanothione:hydroperoxide oxidoreductase | H2O + trypanothione disulfide(1+) + a primary alcohol <-> trypanothione(1+) + alkyl hydroperoxide | intracellular | 1.11.1.15 | RNR21 or RNR1 or RNR3 | -
2'-deoxyribonucleoside-diphosphate:tryparedoxin-disulfide 2'-oxidoreductase | H2O + 2'-deoxyribonucleoside diphosphate + Tryparedoxin disulfide <-> ribonucleoside diphosphate + Tryparedoxin | intracellular | 1.17.4.1 | RNR21 or RNR1 or RNR3 | -
L-ornithine carboxy-lyase (putrescine-forming) | H(+) + L-ornithinium(1+) <-> putrescine + CO(2) | intracellular | 4.1.1.17 | SPE1 | -
S-adenosylmethioninamine:putrescine 3-aminopropyltransferase | H(+) + spermidine(3+) + 5'-S-methyl-5'-thioadenosine <-> putrescine + S-adenosylmethioninaminium | intracellular | 2.5.1.16 | SPE3 | -
S-adenosylmethioninamine:spermidine 3-aminopropyltransferase | H(+) + 5'-S-methyl-5'-thioadenosine + spermine(4+) <-> spermidine(3+) + S-adenosylmethioninaminium | intracellular | 2.5.1.16, 2.5.1.22 | SPE3 | -
S-adenosylmethioninamine:cadaverine 3-aminopropyltransferase | H(+) + 5'-S-methyl-5'-thioadenosine + aminopropylcadaverine <-> S-adenosylmethioninaminium + cadaverine | intracellular | 2.5.1.16 | SPE3 | -

Subsystem: Glutathione metabolism